RNA biosynthesis > transcriptional regulation > B3  transcription factor superfamily > transcription factor (RAV/NGATHA)
Manihot esculenta, MapMan bin assignment (MapMan store resource 540)

Identifier: 15.5.5.3
Parent bin: RNA biosynthesis > transcriptional regulation > B3  transcription factor superfamily

Genes assigned to this bin (10):
LOC110600122, LOC110600867, LOC110613944, LOC110614264, LOC110618313, LOC110620509, LOC110623539, manes.01g001000, manes.06g036900, manes.08g129000
